Pyrimidine biosynthesis in Acidisarcina polymorpha SBC82

Genome GCF_003330725.1 (Acidobacteriota); 9 of 10 orthologous groups present.

- PyrB, Asparta (COG0540; Hte carbamoyltransferase, catalytic subunit): ACPOL_RS09635 (WP_114206874.1, 384 aa)
- AllB, Dihydroorotase (COG0044; EC 3.5.2.3): ACPOL_RS09640 (WP_114206875.1, 438 aa), ACPOL_RS11330 (WP_114207163.1, 449 aa), ACPOL_RS23070 (WP_114209139.1, 466 aa)
- PyrD, Dihydroorotate dehydrogenase (COG0167; EC 1.3.5.2): ACPOL_RS06830 (WP_114206391.1, 348 aa), ACPOL_RS23065 (WP_114209138.1, 486 aa), ACPOL_RS26725 (WP_114209755.1, 339 aa)
- PyrE, Orotate phosphoribosyltransferase (COG0461; EC 2.4.2.10): ACPOL_RS18755 (WP_114208406.1, 200 aa)
- PyrF, Orotidine-5'-phosphate decarboxylase (COG0284; EC 4.1.1.23): ACPOL_RS24395 (WP_114209360.1, 259 aa)
- Adk, Adenylate kinase (COG0563; EC 2.7.4.3): ACPOL_RS22425 (WP_114209026.1, 239 aa)
- PyrH, Uridylate kinase (COG0528; EC 2.7.4.22): ACPOL_RS17550 (WP_114208206.1, 234 aa)
- Ndk, Nucleoside diphosphate kinase (COG0105; EC 2.7.4.6): ACPOL_RS17325 (WP_114210878.1, 138 aa)
- PyrG, CTP synthase (UTP-ammonia lyase) (COG0504; EC 6.3.4.2): ACPOL_RS18960 (WP_114208440.1, 553 aa)
Not found in this genome: PyrC (COG0418)
